Fatty acid biosynthesis in Bacteroides thetaiotaomicron VPI-5482

Class: Lipid metabolism. Proteins placed by automatic annotation (unreviewed entries).

Member: 3-oxoacyl-[acyl-carrier-protein] reductase (EC 1.1.1.100). Genes: BT_3771 (Q8A195)
  a (3R)-hydroxyacyl-[ACP] + NADP(+) = a 3-oxoacyl-[ACP] + NADPH + H(+) [RHEA:17397]
Member: beta-ketoacyl-[acyl-carrier-protein] synthase I (EC 2.3.1.41); beta-ketoacyl-[acyl-carrier-protein] synthase II (EC 2.3.1.179). Genes: BT_3358 (Q8A2E7)
  a fatty acyl-[ACP] + malonyl-[ACP] + H(+) = a 3-oxoacyl-[ACP] + holo-[ACP] + CO2 [RHEA:22836]
  (9Z)-hexadecenoyl-[ACP] + malonyl-[ACP] + H(+) = 3-oxo-(11Z)-octadecenoyl-[ACP] + holo-[ACP] + CO2 [RHEA:55040]
